O-Antigen nucleotide sugar biosynthesis - Corvus brachyrhynchos (American crow)
KEGG pathway cbrc00541
Organism: Corvus brachyrhynchos (American crow) (Eukaryotes > Animals > Birds > Passeriformes)
Derived from the reference map by orthology, which does not show that the pathway is active here.
Class: Metabolism > Glycan biosynthesis and metabolism

CMP-Neu5Ac/Neu5Gc biosynthesis, animals, UDP-GlcNAc => CMP-Neu5Ac => CMP-Neu5Gc (module M00955, complete in this genome):
Step 1: UDP-N-acetyl-alpha-D-glucosamine => N-Acetyl-D-mannosamine. UDP-N-acetyl-alpha-D-glucosamine + H2O <=> N-Acetyl-D-mannosamine + UDP (R00414, EC 3.2.1.183). Catalysed by bifunctional UDP-N-acetylglucosamine 2-epimerase / N-acetylmannosamine kinase: GNE (103616383).
Step 2: N-Acetyl-D-mannosamine => N-Acetyl-D-mannosamine 6-phosphate. ATP + N-Acetyl-D-mannosamine <=> ADP + N-Acetyl-D-mannosamine 6-phosphate (R02705, EC 2.7.1.60). Catalysed by bifunctional UDP-N-acetylglucosamine 2-epimerase / N-acetylmannosamine kinase: GNE.
Step 3: N-Acetyl-D-mannosamine 6-phosphate <=> N-Acetylneuraminate 9-phosphate. N-Acetylneuraminate 9-phosphate + Orthophosphate <=> N-Acetyl-D-mannosamine 6-phosphate + Phosphoenolpyruvate + H2O (R04435, EC 2.5.1.56, 2.5.1.57). Catalysed by sialic acid synthase: NANS (103616433).
Step 4: N-Acetylneuraminate 9-phosphate => N-Acetylneuraminate. N-Acetylneuraminate 9-phosphate + H2O <=> N-Acetylneuraminate + Orthophosphate (R01805, EC 3.1.3.29). Catalysed by N-acylneuraminate-9-phosphatase: NANP (103624202).
Step 5: N-Acetylneuraminate <=> CMP-N-acetylneuraminate. CTP + N-Acetylneuraminate <=> Diphosphate + CMP-N-acetylneuraminate (R01117, EC 2.7.7.43). Catalysed by N-acylneuraminate/3-deoxy-D-glycero-D-galacto-nononate cytidylyltransferase: CMAS (103623398).
Step 6: CMP-N-acetylneuraminate => CMP-N-glycoloylneuraminate. Reaction R01115. No gene is listed for this step.

GDP-L-Fuc biosynthesis, GDP-Man => GDP-L-Fuc (module M01016, complete in this genome):
Step 1: GDP-mannose => GDP-4-dehydro-6-deoxy-D-mannose. GDP-mannose <=> GDP-4-dehydro-6-deoxy-D-mannose + H2O (R00888, EC 4.2.1.47). Catalysed by GDPmannose 4,6-dehydratase: GMDS (103618667).
Step 2: GDP-4-dehydro-6-deoxy-D-mannose => GDP-L-fucose. GDP-L-fucose + NADP+ <=> GDP-4-dehydro-6-deoxy-D-mannose + NADPH + H+ (R05692, EC 1.1.1.271). Catalysed by GDP-L-fucose synthase: GFUS (103623875).

Further reactions:
UDP-glucose => UDP-glucuronate. UDP-glucose + H2O + 2 NAD+ <=> UDP-glucuronate + 2 NADH + 2 H+ (R00286, EC 1.1.1.22). Catalysed by UDPglucose 6-dehydrogenase: UGDH (103622434).
dTDP-glucose => dTDP-4-oxo-6-deoxy-D-glucose. dTDP-glucose <=> dTDP-4-oxo-6-deoxy-D-glucose + H2O (R06513, EC 4.2.1.46). Catalysed by dTDP-glucose 4,6-dehydratase: TGDS (103614488).
D-Mannose 6-phosphate => 3-Deoxy-D-glycero-D-galacto-non-2-ulopyranosonate 9-phosphate. Phosphoenolpyruvate + D-Mannose 6-phosphate + H2O <=> 3-Deoxy-D-glycero-D-galacto-non-2-ulopyranosonate 9-phosphate + Orthophosphate (R11439, EC 2.5.1.132). Catalysed by sialic acid synthase: NANS.
3-Deoxy-D-glycero-D-galacto-non-2-ulopyranosonate => CMP-3-deoxy-D-glycero-D-galacto-non-2-ulopyranosonate. CTP + 3-Deoxy-D-glycero-D-galacto-non-2-ulopyranosonate <=> Diphosphate + CMP-3-deoxy-D-glycero-D-galacto-non-2-ulopyranosonate (R11441, EC 2.7.7.92). Catalysed by N-acylneuraminate/3-deoxy-D-glycero-D-galacto-nononate cytidylyltransferase: CMAS.
D-Mannose 1-phosphate <=> GDP-mannose. GTP + D-Mannose 1-phosphate <=> Diphosphate + GDP-mannose (R00885, EC 2.7.7.13). Catalysed by mannose-1-phosphate guanylyltransferase: GMPPA (103611170), GMPPB (103614347).
N-Glycoloyl-neuraminate <=> CMP-N-glycoloylneuraminate. CTP + N-Glycoloyl-neuraminate <=> Diphosphate + CMP-N-glycoloylneuraminate (R04215, EC 2.7.7.43). Catalysed by N-acylneuraminate/3-deoxy-D-glycero-D-galacto-nononate cytidylyltransferase: CMAS.
Ferricytochrome b5 => Ferrocytochrome b5. NADH + 2 Ferricytochrome b5 <=> NAD+ + 2 Ferrocytochrome b5 + H+ (R00100, EC 1.6.2.2). Catalysed by cytochrome-b5 reductase: CYB5R5 (103615050), 103621425, 103623363, 103624759.
N-Acetylneuraminate => N-Acetyl-D-mannosamine. N-Acetylneuraminate <=> N-Acetyl-D-mannosamine + Pyruvate (R01811, EC 4.1.3.3). Catalysed by N-acetylneuraminate lyase: NPL (103617124).
D-Glucose 1-phosphate <=> UDP-glucose. UTP + D-Glucose 1-phosphate <=> Diphosphate + UDP-glucose (R00289, EC 2.7.7.9). Catalysed by UTP--glucose-1-phosphate uridylyltransferase: UGP2 (103625012).
N-Acetyl-alpha-D-glucosamine 1-phosphate => UDP-N-acetyl-alpha-D-glucosamine. UTP + N-Acetyl-alpha-D-glucosamine 1-phosphate <=> Diphosphate + UDP-N-acetyl-alpha-D-glucosamine (R00416, EC 2.7.7.23). Catalysed by UDP-N-acetylglucosamine/UDP-N-acetylgalactosamine diphosphorylase: UAP1 (103612737).

Modules complete in this genome:
CMP-Neu5Ac/Neu5Gc biosynthesis, animals, UDP-GlcNAc => CMP-Neu5Ac => CMP-Neu5Gc (M00955)
GDP-L-Fuc biosynthesis, GDP-Man => GDP-L-Fuc (M01016)
